Methionine salvage pathway

Organism: Rosa chinensis
Source: Plant Reactome R-RCH-1119624; GO: L-methionine salvage (GO:0071267)

Inferred computationally, by protein orthology, from the curated rice pathway; names of forms and residue numbers follow that pathway's proteins.

Parent pathway: Amino acid metabolism

Steps, following the curated links (steps without a link are placed after those that make their inputs):

(1) Methionine adenosyltransferase
Equation: L-Met + ATP + H2O => AdoMet + Pi + PPi
Takes place in: cytosol
Catalysed by: S-adenosylmethionine synthetases, methionine adenosyltransferase activity (EC 2.5.1.6)
Where:
  L-Met = L-methionine zwitterion
  AdoMet = S-adenosyl-L-methionine zwitterion
  S-adenosylmethionine synthetases = any of LOC112194975, LOC112197040
Follows, from another pathway: 5-methyltetrahydropteroyltriglutamate--homocysteine S-methyltransferase (in S-adenosyl-L-methionine cycle)
Followed by: step 2

(2) 1-aminocyclopropane-1-carboxylate synthase
Equation: AdoMet => 5'-methylthioadenosine + 1-aminocyclopropane-1-carboxylate
Takes place in: cytosol
Catalysed by: aminocyclopropane carboxylate synthetase, 1-aminocyclopropane-1-carboxylate synthase activity (EC 4.4.1.14)
Where:
  5'-methylthioadenosine = 5'-S-methyl-5'-thioadenosine
  1-aminocyclopropane-1-carboxylate = 1-aminocyclopropanecarboxylic acid
  aminocyclopropane carboxylate synthetase = any of LOC112182025, Homologues of aminocyclopropane carboxylase synthase (LOC_OS01G09700.1), Homologues of aminocyclopropane carboxylase synthase (LOC_OS03G51740.1)
  Homologues of aminocyclopropane carboxylase synthase (LOC_OS01G09700.1) = any of LOC112189646, LOC112189922
  Homologues of aminocyclopropane carboxylase synthase (LOC_OS03G51740.1) = any of LOC112189904, LOC112173847
Followed by: step 3
Leads on, in another pathway, to: 1-aminocyclopropane-1-carboxylate oxidase (in Ethylene biosynthesis from methionine)

(3) Methylthioadenosine nucleosidase
Equation: 5'-methylthioadenosine + H2O => 5-methylthioribose + Ade
Takes place in: cytosol
Catalysed by: LOC112174805, methylthioadenosine nucleosidase activity (EC 3.2.2.16)
Where:
  5-methylthioribose = S-methyl-5-thio-D-ribose
  Ade = adenine

(4) 5-methylthioribose-1-phosphate isomerase
Equation: 5-methylthioribose-1-phosphate => 5-methylthioribulose-1-phosphate
Takes place in: cytosol
Catalysed by: LOC112190691, S-methyl-5-thioribose-1-phosphate isomerase activity (EC 5.3.1.23)
Where:
  5-methylthioribose-1-phosphate = S-methyl-5-thio-alpha-D-ribose 1-phosphate
  5-methylthioribulose-1-phosphate = S-methyl-5-thio-D-ribulose 1-phosphate

Members (9): LOC112173847, LOC112174805, LOC112182025, LOC112189646, LOC112189904, LOC112189922, LOC112190691, LOC112194975, LOC112197040